Organism: Dokdonia sinensis. Proteins placed by automatic annotation (unreviewed entries).

Sub-pathway: 7,8-diaminononanoate from 8-amino-7-oxononanoate (SAM route)
Step 1 of 1: adenosylmethionine--8-amino-7-oxononanoate transaminase (EC 2.6.1.62). Genes: bioA (EAX61_14345, A0A3M0FUP6)
  (8S)-8-amino-7-oxononanoate + S-adenosyl-L-methionine = S-adenosyl-4-methylsulfanyl-2-oxobutanoate + (7R,8S)-7,8-diammoniononanoate [RHEA:16861]

Sub-pathway: biotin from 7,8-diaminononanoate
Step 1 of 2: dethiobiotin synthase (EC 6.3.3.3). Genes: bioD (EAX61_14330, A0A3M0FUT0)
  (7R,8S)-7,8-diammoniononanoate + CO2 + ATP = (4R,5S)-dethiobiotin + ADP + phosphate + 3 H(+) [RHEA:15805]
Step 2 of 2: biotin synthase (EC 2.8.1.6). Genes: bioB (EAX61_14375, A0A3M0FUF6)
  (4R,5S)-dethiobiotin + (sulfur carrier)-SH + 2 reduced [2Fe-2S]-[ferredoxin] + 2 S-adenosyl-L-methionine = (sulfur carrier)-H + biotin + 2 5'-deoxyadenosine + 2 L-methionine + 2 oxidized [2Fe-2S]-[ferredoxin] [RHEA:22060]

Pathway: biotin biosynthesis (cofactor biosynthesis) in Dokdonia sinensis.
